Solute transport > primary active transport > P-type ATPase superfamily > P4 family > phospholipid flippase complex
Allium sativum, MapMan bin assignment (PLAZA 5.0)

Identifier: 24.1.2.4.1
Parent bin: Solute transport > primary active transport > P-type ATPase superfamily > P4 family
Child terms with annotated genes: Solute transport > primary active transport > P-type ATPase superfamily > P4 family > phospholipid flippase complex > P4-type ATPase component ALA (35); Solute transport > primary active transport > P-type ATPase superfamily > P4 family > phospholipid flippase complex > regulatory component ALIS (7)

Solute transport > primary active transport > P-type ATPase superfamily > P4 family > phospholipid flippase complex > P4-type ATPase component ALA (35):
- Asa1G01721
- Asa1G02449
- Asa1G04048
- Asa2G04078
- Asa2G04079
- Asa2G04386
- Asa2G06394
- Asa3G00410
- Asa3G00411
- Asa3G02331
- Asa3G02370
- Asa3G04592
- Asa4G02545
- Asa4G02546
- Asa4G05160
- Asa4G05163
- Asa4G05164
- Asa5G01769
- Asa5G02514
- Asa5G02522
- Asa5G03335
- Asa5G03336
- Asa6G00848
- Asa6G01865
- Asa6G04592
- Asa6G04593
- Asa7G00561
- Asa7G03348
- Asa7G05026
- Asa7G06073
- Asa7G06074
- Asa7G06396
- Asa7G06397
- Asa8G03361
- Asa8G05581

Solute transport > primary active transport > P-type ATPase superfamily > P4 family > phospholipid flippase complex > regulatory component ALIS (7):
Asa0G04146 Asa7G02392 Asa2G02102 Asa5G04318 Asa3G04472 Asa7G02440 Asa8G01994
